# Arginine and proline metabolism - Tenacibaculum jejuense
KEGG pathway tje00330
Organism: Tenacibaculum jejuense (Prokaryotes > Bacteria > Bacteroidota > Tenacibaculum)
Projected from a reference pathway through KEGG orthologs, so not all of it need apply to this organism.
Class: Metabolism > Amino acid metabolism

Proline metabolism (module M00972, complete in this genome)
(1) L-Ornithine <=> L-Glutamate 5-semialdehyde. L-Ornithine + 2-Oxoglutarate <=> L-Glutamate 5-semialdehyde + L-Glutamate (R00667, EC 2.6.1.13). Catalysed by ornithine--oxo-acid transaminase: TJEJU_2693.
(2) L-Glutamate 5-semialdehyde <=> (S)-1-Pyrroline-5-carboxylate. L-Glutamate 5-semialdehyde <=> (S)-1-Pyrroline-5-carboxylate + H2O (R03314). Non-enzymatic.
(3) (S)-1-Pyrroline-5-carboxylate <=> L-Proline. L-Proline + NAD+ <=> (S)-1-Pyrroline-5-carboxylate + NADH + H+ (R01248, EC 1.5.1.2). Catalysed by pyrroline-5-carboxylate reductase: proC (TJEJU_1876). Alternatively: L-Proline + NADP+ <=> (S)-1-Pyrroline-5-carboxylate + NADPH + H+ (R01251, EC 1.5.1.2). Catalysed by pyrroline-5-carboxylate reductase: proC.
(4) L-Proline => (S)-1-Pyrroline-5-carboxylate. L-Proline + Quinone <=> (S)-1-Pyrroline-5-carboxylate + Hydroquinone (R01253, EC 1.5.5.2). Catalysed by proline dehydrogenase: TJEJU_2376.

Polyamine biosynthesis, arginine => agmatine => putrescine => spermidine (module M00133, partly present)
(1) L-Arginine => Agmatine. L-Arginine <=> Agmatine + CO2 (R00566, EC 4.1.1.19). Catalysed by arginine decarboxylase: TJEJU_2080.
(2) Agmatine => Putrescine. Reaction R01157. No gene is listed for this step.
(3) New starting compound: S-Adenosyl-L-methionine => S-Adenosylmethioninamine. S-Adenosyl-L-methionine + H+ <=> S-Adenosylmethioninamine + CO2 (R00178, EC 4.1.1.50). Catalysed by S-adenosylmethionine decarboxylase: speH (TJEJU_2371).
(4) S-Adenosylmethioninamine + Putrescine => Spermidine. S-Adenosylmethioninamine + Putrescine <=> 5'-Methylthioadenosine + Spermidine (R01920, EC 2.5.1.16). Catalysed by spermidine synthase: speE (TJEJU_2370).

Further reactions
* N4-Acetylaminobutanal => 4-Acetamidobutanoate. N4-Acetylaminobutanal + NAD+ + H2O <=> 4-Acetamidobutanoate + NADH + H+ (R05050, EC 1.2.1.3). Catalysed by aldehyde dehydrogenase (NAD+): ywdH (TJEJU_0990).
* L-Glutamate 5-semialdehyde => L-Glutamate. L-Glutamate 5-semialdehyde + NADP+ + H2O <=> L-Glutamate + NADPH + H+ (R13148, EC 1.2.1.88). Catalysed by 1-pyrroline-5-carboxylate dehydrogenase: TJEJU_3732.
* 4-Guanidinobutanamide => 4-Guanidinobutanoate. 4-Guanidinobutanamide + H2O <=> 4-Guanidinobutanoate + Ammonia (R03180, EC 3.5.1.4). Catalysed by amidase: gatA (TJEJU_3298).
* 4-Aminobutyraldehyde => 4-Aminobutanoate. 4-Aminobutyraldehyde + NADP+ + H2O <=> 4-Aminobutanoate + NADPH + H+ (R01986, EC 1.2.1.3). Catalysed by aldehyde dehydrogenase (NAD+): ywdH.
* 4-Aminobutyraldehyde => 4-Aminobutanoate. 4-Aminobutyraldehyde + NAD+ + H2O <=> 4-Aminobutanoate + NADH + H+ (R02549, EC 1.2.1.3). Catalysed by aldehyde dehydrogenase (NAD+): ywdH.
* Putrescine => N-Acetylputrescine. Acetyl-CoA + Putrescine <=> CoA + N-Acetylputrescine (R01154, EC 2.3.1.57). Catalysed by diamine N-acetyltransferase: TJEJU_1816.
* N1-(3-Aminopropyl)agmatine => Urea + Spermidine. N1-(3-Aminopropyl)agmatine + H2O <=> Spermidine + Urea (R10347, EC 3.5.3.24). Catalysed by N1-aminopropylagmatine ureohydrolase: TJEJU_2081.
* L-Glutamate 5-semialdehyde => L-Glutamate. L-Glutamate 5-semialdehyde + NAD+ + H2O <=> L-Glutamate + NADH + H+ (R00245, EC 1.2.1.88). Catalysed by 1-pyrroline-5-carboxylate dehydrogenase: TJEJU_3732.
* (S)-1-Pyrroline-5-carboxylate => L-Glutamate. (S)-1-Pyrroline-5-carboxylate + NAD+ + 2 H2O <=> L-Glutamate + NADH + H+ (R00707, EC 1.2.1.88). Catalysed by 1-pyrroline-5-carboxylate dehydrogenase: TJEJU_3732.
* L-1-Pyrroline-3-hydroxy-5-carboxylate => Hydroxyproline. Hydroxyproline + NAD+ <=> L-1-Pyrroline-3-hydroxy-5-carboxylate + NADH + H+ (R03291, EC 1.5.1.2). Catalysed by pyrroline-5-carboxylate reductase: proC.
* L-1-Pyrroline-3-hydroxy-5-carboxylate => Hydroxyproline. Hydroxyproline + NADP+ <=> L-1-Pyrroline-3-hydroxy-5-carboxylate + NADPH + H+ (R03293, EC 1.5.1.2). Catalysed by pyrroline-5-carboxylate reductase: proC.
* L-4-Hydroxyglutamate semialdehyde => L-erythro-4-Hydroxyglutamate. L-erythro-4-Hydroxyglutamate + NADH + H+ <=> L-4-Hydroxyglutamate semialdehyde + NAD+ + H2O (R05051, EC 1.2.1.88). Catalysed by 1-pyrroline-5-carboxylate dehydrogenase: TJEJU_3732.
* L-erythro-4-Hydroxyglutamate => (4R)-4-Hydroxy-2-oxoglutarate. L-erythro-4-Hydroxyglutamate + 2-Oxoglutarate <=> (4R)-4-Hydroxy-2-oxoglutarate + L-Glutamate (R05052, EC 2.6.1.1). Catalysed by aspartate aminotransferase: aspC2 (TJEJU_2613), aspC (TJEJU_3740).
* L-1-Pyrroline-3-hydroxy-5-carboxylate => L-erythro-4-Hydroxyglutamate. L-1-Pyrroline-3-hydroxy-5-carboxylate + NAD+ + 2 H2O <=> L-erythro-4-Hydroxyglutamate + NADH + H+ (R04444, EC 1.2.1.88). Catalysed by 1-pyrroline-5-carboxylate dehydrogenase: TJEJU_3732.
* L-1-Pyrroline-3-hydroxy-5-carboxylate => L-erythro-4-Hydroxyglutamate. L-1-Pyrroline-3-hydroxy-5-carboxylate + NADP+ + 2 H2O <=> L-erythro-4-Hydroxyglutamate + NADPH + H+ (R04445, EC 1.2.1.88). Catalysed by 1-pyrroline-5-carboxylate dehydrogenase: TJEJU_3732.

Modules complete in this genome
* Proline degradation, proline => glutamate (M00970)
* Proline metabolism (M00972)
